phaeogem Chrysoparadoxa australica: 7-(3-amino-3-carboxypropyl)-wyosine biosynthesis
Organism: Chrysoparadoxa australica
4 reactions and 6 genes.

- S-adenosyl-L-methionine + guanine37 in tRNAPhe => an N1-methylguanine37 in tRNAPhe + S-adenosyl-L-homocysteine + H+ in the cytosol. RXN-14517, encoded by (C_australica_Contig_175_2_1) or (C_australica_Contig_6804_1_1).
- S-adenosyl-L-methionine + an N1-methylguanine37 in tRNAPhe + pyruvate => 4-demethylwyosine37 in tRNAPhe + L-methionine + 5'-deoxyadenosine + CO2 + H2O in the cytosol. RXN-14516, encoded by C_australica_Contig_199_19_1.
- S-adenosyl-L-methionine + 4-demethylwyosine37 in tRNAPhe => S-methyl-5'-thioadenosine + 7-[(3S)-3-amino-3-carboxypropyl]-4-demethylwyosine37 in tRNAPhe + H+ in the cytosol. RXN-14518, encoded by C_australica_Contig_1354_3_2.
- S-adenosyl-L-methionine + 7-[(3S)-3-amino-3-carboxypropyl]-4-demethylwyosine37 in tRNAPhe => S-adenosyl-L-homocysteine + 7-[(3S)-(3-amino-3-carboxypropyl)]-wyosine37 in tRNAPhe + H+ in the cytosol. RXN-14519, encoded by (C_australica_Contig_1_10_1) or (C_australica_Contig_1354_3_2) or (C_australica_Contig_652_4_4).

Genes: C_australica_Contig_199_19_1, C_australica_Contig_175_2_1, C_australica_Contig_6804_1_1, C_australica_Contig_1354_3_2, C_australica_Contig_1_10_1, C_australica_Contig_652_4_4